# Protein homeostasis > ubiquitin-proteasome system > ubiquitin-fold protein conjugation > ubiquitin conjugation (ubiquitylation) > ubiquitin-ligase E3 activities > RING-domain E3 ligase activities > E3 ubiquitin ligase (PIR)

Organism: Amborella trichopoda
Source: MapMan bin assignment (PLAZA 5.0)

Genes assigned to this bin (2):
- ATR0049G028
- ATR0626G193

Identifier: 19.2.2.1.4.3.7
Parent bin: Protein homeostasis > ubiquitin-proteasome system > ubiquitin-fold protein conjugation > ubiquitin conjugation (ubiquitylation) > ubiquitin-ligase E3 activities > RING-domain E3 ligase activities
